Clusters of the STRING functional association network
Organism: Oryza barthii

TIM23 mitochondrial import inner membrane translocase complex, and TIM22 mitochondrial import inner membrane insertion complex: A0A0D3ETD1, A0A0D3EUB6, A0A0D3F8R9, A0A0D3FCY9, A0A0D3FEY0, A0A0D3FGC1, A0A0D3FXZ1, A0A0D3G2Q2, A0A0D3G9P8, A0A0D3GPF0, A0A0D3GPZ6, A0A0D3GTA2, A0A0D3HCU0, A0A0D3HES3, A0A0D3HFP3, A0A0D3HV12
TIM23 mitochondrial import inner membrane translocase complex, and Allinase: A0A0D3ETD1, A0A0D3EUB6, A0A0D3FCY9, A0A0D3FGC1, A0A0D3GPF0, A0A0D3GPZ6, A0A0D3GTA2, A0A0D3HCU0
Mixed, incl. Pam16, and Protodermal factor 1: A0A0D3F8R9, A0A0D3FXZ1, A0A0D3G2Q2, A0A0D3HES3, A0A0D3HV12
Tim10-like: A0A0D3EYA2, A0A0D3F8Y6, A0A0D3F9Q4, A0A0D3FQU7, A0A0D3G2G3, A0A0D3GP30, A0A0D3H2K9, A0A0D3H4J8, A0A0D3HHS2, A0A0D3HVW7
Tim10-like: A0A0D3F8Y6, A0A0D3G2G3, A0A0D3GP30, A0A0D3H4J8, A0A0D3HHS2
Tim10-like: A0A0D3EYA2, A0A0D3F9Q4, A0A0D3FQU7, A0A0D3H2K9, A0A0D3HVW7
Outer mitochondrial membrane protein complex, and Pore complex: A0A0D3EMB8, A0A0D3EQN7, A0A0D3ETB4, A0A0D3EW43, A0A0D3F093, A0A0D3F4A5, A0A0D3F5D8, A0A0D3F9R7, A0A0D3FF43, A0A0D3FGJ1, A0A0D3FHX5, A0A0D3FQI4, A0A0D3FR69, A0A0D3FRV4, A0A0D3FWF5, A0A0D3G777, A0A0D3G7S3, A0A0D3G8U0, A0A0D3GA77, A0A0D3GA99, A0A0D3GDA0, A0A0D3H5Y5, A0A0D3H9U6, A0A0D3HH71, A0A0D3HJY4, A0A0D3HPN6, A0A0D3HQF0, A0A0D3HX57, A0A0D3HX59
Outer mitochondrial membrane protein complex, and Porin domain superfamily: A0A0D3EMB8, A0A0D3EQN7, A0A0D3EW43, A0A0D3F093, A0A0D3F5D8, A0A0D3FHX5, A0A0D3FQI4, A0A0D3FR69, A0A0D3FRV4, A0A0D3G777, A0A0D3G7S3, A0A0D3G8U0, A0A0D3GA77, A0A0D3GDA0, A0A0D3H5Y5, A0A0D3HH71, A0A0D3HJY4, A0A0D3HQF0, A0A0D3HX57, A0A0D3HX59
Outer mitochondrial membrane protein complex: A0A0D3EMB8, A0A0D3F093, A0A0D3F5D8, A0A0D3FHX5, A0A0D3FR69, A0A0D3G8U0, A0A0D3GDA0, A0A0D3H5Y5, A0A0D3HH71, A0A0D3HJY4, A0A0D3HQF0, A0A0D3HX57, A0A0D3HX59
Outer mitochondrial membrane protein complex: A0A0D3EMB8, A0A0D3F093, A0A0D3F5D8, A0A0D3FHX5, A0A0D3G8U0, A0A0D3GDA0, A0A0D3HQF0, A0A0D3HX59
EF hand associated, and Negative regulation of defense response to bacterium: A0A0D3EW43, A0A0D3FQI4, A0A0D3FRV4, A0A0D3G777, A0A0D3G7S3
ADP/ATP carrier protein, eukaryotic type, and Mitochondrial phosphate ion transmembrane transport: A0A0D3ETB4, A0A0D3F4A5, A0A0D3F9R7, A0A0D3FF43, A0A0D3FGJ1, A0A0D3FWF5, A0A0D3GA99, A0A0D3H9U6, A0A0D3HPN6
Mixed, incl. ACT domain, and Protein phosphatase 2C family: A0A0D3ESX3, A0A0D3EZX4, A0A0D3F0F2, A0A0D3F214, A0A0D3F2F8, A0A0D3FQB0, A0A0D3FT54, A0A0D3G2G6, A0A0D3G6D4, A0A0D3GI39, A0A0D3GKZ9, A0A0D3GRE9, A0A0D3GU17, A0A0D3GVG6, A0A0D3GZW9, A0A0D3H0Q8, A0A0D3H519, A0A0D3H5Q9, A0A0D3HAJ3, A0A0D3HAN3, A0A0D3HN08, A0A0D3HNY4, A0A0D3HPQ7, A0A0D3HQI2
Mitochondrial calcium ion transport, and AAA-type ATPase, N-terminal domain: A0A0D3EMV0, A0A0D3EQE3, A0A0D3EQJ7, A0A0D3EQN6, A0A0D3EQN8, A0A0D3ER03, A0A0D3ERA9, A0A0D3ERN3, A0A0D3ERQ6, A0A0D3EVC2, A0A0D3EVG4, A0A0D3EW10, A0A0D3EW36, A0A0D3EW37, A0A0D3F0E3, A0A0D3F0F0, A0A0D3F6W1, A0A0D3F7J8, A0A0D3F887, A0A0D3FC08, A0A0D3FCY5, A0A0D3FFV7, A0A0D3FIW1, A0A0D3FKT8, A0A0D3FQK0, A0A0D3FQK9, A0A0D3FR75, A0A0D3FWQ5, A0A0D3FWU0, A0A0D3FXM3, A0A0D3G8K4, A0A0D3G8K6, A0A0D3GBH7, A0A0D3GBJ8, A0A0D3GCG4, A0A0D3GCH0, A0A0D3GDQ4, A0A0D3GFN8, A0A0D3GKC4, A0A0D3GKY4, A0A0D3GN89, A0A0D3GN97, A0A0D3GPD6, A0A0D3GSN6, A0A0D3GWJ0, A0A0D3GWK9, A0A0D3GZZ0, A0A0D3H5Y3, A0A0D3H766, A0A0D3HCY9, A0A0D3HFB4, A0A0D3HHM1, A0A0D3HQT6, A0A0D3HTY5
Mitochondrial calcium ion transport, and AAA-type ATPase, N-terminal domain: A0A0D3EMV0, A0A0D3EQE3, A0A0D3EQJ7, A0A0D3EQN6, A0A0D3EQN8, A0A0D3ER03, A0A0D3ERA9, A0A0D3ERN3, A0A0D3EVG4, A0A0D3EW36, A0A0D3EW37, A0A0D3F0E3, A0A0D3F0F0, A0A0D3F6W1, A0A0D3F7J8, A0A0D3F887, A0A0D3FC08, A0A0D3FCY5, A0A0D3FFV7, A0A0D3FIW1, A0A0D3FQK0, A0A0D3FQK9, A0A0D3FR75, A0A0D3FWQ5, A0A0D3FWU0, A0A0D3FXM3, A0A0D3G8K4, A0A0D3G8K6, A0A0D3GBH7, A0A0D3GBJ8, A0A0D3GCG4, A0A0D3GCH0, A0A0D3GDQ4, A0A0D3GFN8, A0A0D3GKC4, A0A0D3GKY4, A0A0D3GN89, A0A0D3GN97, A0A0D3GPD6, A0A0D3GSN6, A0A0D3GWJ0, A0A0D3GWK9, A0A0D3H5Y3, A0A0D3H766, A0A0D3HCY9, A0A0D3HFB4, A0A0D3HHM1, A0A0D3HQT6, A0A0D3HTY5
Mostly uncharacterized, incl. ACT domain, and Growth factor receptor cysteine-rich domain superfamily: A0A0D3EZX4, A0A0D3F0F2, A0A0D3F214, A0A0D3F2F8, A0A0D3FT54, A0A0D3G2G6, A0A0D3G6D4, A0A0D3GI39, A0A0D3GKZ9, A0A0D3GRE9, A0A0D3GZW9, A0A0D3H0Q8, A0A0D3H519, A0A0D3H5Q9, A0A0D3HAJ3, A0A0D3HAN3, A0A0D3HNY4
Mitochondrial calcium ion transport, and AAA-type ATPase, N-terminal domain: A0A0D3EMV0, A0A0D3EQE3, A0A0D3EQN6, A0A0D3EQN8, A0A0D3ER03, A0A0D3ERA9, A0A0D3ERN3, A0A0D3EVG4, A0A0D3EW36, A0A0D3EW37, A0A0D3F6W1, A0A0D3F7J8, A0A0D3F887, A0A0D3FC08, A0A0D3FCY5, A0A0D3FFV7, A0A0D3FIW1, A0A0D3FQK0, A0A0D3FQK9, A0A0D3FR75, A0A0D3FWQ5, A0A0D3FWU0, A0A0D3FXM3, A0A0D3G8K4, A0A0D3G8K6, A0A0D3GBH7, A0A0D3GCG4, A0A0D3GCH0, A0A0D3GDQ4, A0A0D3GFN8, A0A0D3GKY4, A0A0D3GN97, A0A0D3GPD6, A0A0D3GSN6, A0A0D3GWJ0, A0A0D3GWK9, A0A0D3H5Y3, A0A0D3H766, A0A0D3HCY9, A0A0D3HFB4, A0A0D3HHM1, A0A0D3HQT6
Mitochondrial calcium ion transport: A0A0D3EMV0, A0A0D3EQE3, A0A0D3EQN6, A0A0D3EQN8, A0A0D3ER03, A0A0D3ERA9, A0A0D3ERN3, A0A0D3EVG4, A0A0D3EW36, A0A0D3EW37, A0A0D3F6W1, A0A0D3F7J8, A0A0D3F887, A0A0D3FFV7, A0A0D3FIW1, A0A0D3FQK0, A0A0D3FQK9, A0A0D3FR75, A0A0D3FWQ5, A0A0D3FWU0, A0A0D3FXM3, A0A0D3G8K4, A0A0D3G8K6, A0A0D3GBH7, A0A0D3GCG4, A0A0D3GDQ4, A0A0D3GFN8, A0A0D3GKY4, A0A0D3GN97, A0A0D3GPD6, A0A0D3GSN6, A0A0D3GWJ0, A0A0D3GWK9, A0A0D3HFB4, A0A0D3HHM1, A0A0D3HQT6
Mitochondrial calcium ion transport: A0A0D3EQE3, A0A0D3ER03, A0A0D3ERA9, A0A0D3ERN3, A0A0D3EVG4, A0A0D3EW36, A0A0D3EW37, A0A0D3F6W1, A0A0D3F7J8, A0A0D3F887, A0A0D3FFV7, A0A0D3FIW1, A0A0D3FQK0, A0A0D3FQK9, A0A0D3FR75, A0A0D3FWQ5, A0A0D3FWU0, A0A0D3FXM3, A0A0D3G8K4, A0A0D3G8K6, A0A0D3GDQ4, A0A0D3GFN8, A0A0D3GKY4, A0A0D3GPD6, A0A0D3GSN6, A0A0D3GWJ0, A0A0D3GWK9, A0A0D3HFB4, A0A0D3HHM1, A0A0D3HQT6
Mixed, incl. Growth factor receptor cysteine-rich domain superfamily, and Sigma factor PP2C-like phosphatases: A0A0D3F0F2, A0A0D3F214, A0A0D3F2F8, A0A0D3FT54, A0A0D3GKZ9, A0A0D3GRE9, A0A0D3H0Q8, A0A0D3H519, A0A0D3H5Q9, A0A0D3HAJ3, A0A0D3HAN3
Mitochondrial calcium ion transport: A0A0D3EQE3, A0A0D3ERA9, A0A0D3EVG4, A0A0D3EW37, A0A0D3F6W1, A0A0D3F7J8, A0A0D3F887, A0A0D3FIW1, A0A0D3FQK0, A0A0D3FQK9, A0A0D3FR75, A0A0D3FWQ5, A0A0D3FWU0, A0A0D3FXM3, A0A0D3G8K4, A0A0D3G8K6, A0A0D3GDQ4, A0A0D3GKY4, A0A0D3GPD6, A0A0D3GSN6, A0A0D3GWJ0, A0A0D3GWK9, A0A0D3HHM1, A0A0D3HQT6
Prohibitin, and Peptidase M41: A0A0D3EQE3, A0A0D3ERA9, A0A0D3F6W1, A0A0D3FIW1, A0A0D3FQK9, A0A0D3FR75, A0A0D3FWQ5, A0A0D3FWU0, A0A0D3G8K4, A0A0D3G8K6, A0A0D3GPD6, A0A0D3GWJ0, A0A0D3GWK9
Prohibitin, and m-AAA complex: A0A0D3F6W1, A0A0D3FIW1, A0A0D3FQK9, A0A0D3FWQ5, A0A0D3FWU0, A0A0D3G8K6, A0A0D3GPD6
Mixed, incl. Growth factor receptor cysteine-rich domain superfamily, and Pollen receptor-like kinase 1-6/SFR4-like: A0A0D3F0F2, A0A0D3FT54, A0A0D3GKZ9, A0A0D3H519, A0A0D3HAN3
Uniplex complex, and Multivesicular body assembly: A0A0D3F7J8, A0A0D3FXM3, A0A0D3GDQ4, A0A0D3GKY4, A0A0D3GSN6, A0A0D3HHM1
Mixed, incl. Mitochondrial proton-transporting ATP synthase complex assembly, and Magnesium transporter MRS2-like: A0A0D3ENG1, A0A0D3EPP4, A0A0D3EQC4, A0A0D3EWE1, A0A0D3EWS0, A0A0D3EXM3, A0A0D3EZ78, A0A0D3F0T8, A0A0D3F100, A0A0D3F2X0, A0A0D3F469, A0A0D3F7F6, A0A0D3F9R1, A0A0D3FC52, A0A0D3FDJ8, A0A0D3FF30, A0A0D3FMI9, A0A0D3FNB0, A0A0D3FTM9, A0A0D3FVQ2, A0A0D3FW01, A0A0D3FX62, A0A0D3FZR1, A0A0D3G1B6, A0A0D3G2E8, A0A0D3G648, A0A0D3G649, A0A0D3G7M6, A0A0D3G7U8, A0A0D3GG68, A0A0D3GJC2, A0A0D3GKR1, A0A0D3GPT8, A0A0D3GU66, A0A0D3H1Q5, A0A0D3H4C2, A0A0D3H5Y8, A0A0D3H641, A0A0D3H668, A0A0D3H6Y0, A0A0D3H897, A0A0D3H8Z8, A0A0D3H9I7, A0A0D3HBL6, A0A0D3HNN8, A0A0D3HTF5, A0A0D3HVZ7, A0A0D3HWK1
Mixed, incl. Mitochondrial proton-transporting ATP synthase complex assembly, and Pumilio homology domain: A0A0D3ENG1, A0A0D3EPP4, A0A0D3EQC4, A0A0D3EWE1, A0A0D3EZ78, A0A0D3F0T8, A0A0D3F100, A0A0D3F2X0, A0A0D3F469, A0A0D3F9R1, A0A0D3FC52, A0A0D3FF30, A0A0D3FNB0, A0A0D3FTM9, A0A0D3FVQ2, A0A0D3FX62, A0A0D3FZR1, A0A0D3G1B6, A0A0D3G2E8, A0A0D3G648, A0A0D3G649, A0A0D3G7U8, A0A0D3GG68, A0A0D3GKR1, A0A0D3GPT8, A0A0D3GU66, A0A0D3H1Q5, A0A0D3H4C2, A0A0D3H5Y8, A0A0D3H641, A0A0D3H668, A0A0D3H6Y0, A0A0D3H897, A0A0D3H8Z8, A0A0D3H9I7, A0A0D3HBL6, A0A0D3HNN8, A0A0D3HTF5, A0A0D3HVZ7, A0A0D3HWK1
Mixed, incl. Pumilio homology domain, and Mitochondrial proton-transporting ATP synthase complex assembly: A0A0D3ENG1, A0A0D3EPP4, A0A0D3EQC4, A0A0D3EZ78, A0A0D3F0T8, A0A0D3F100, A0A0D3F2X0, A0A0D3F469, A0A0D3FC52, A0A0D3FF30, A0A0D3FNB0, A0A0D3FTM9, A0A0D3FVQ2, A0A0D3FX62, A0A0D3FZR1, A0A0D3G1B6, A0A0D3G2E8, A0A0D3G648, A0A0D3G649, A0A0D3G7U8, A0A0D3GG68, A0A0D3GKR1, A0A0D3GPT8, A0A0D3GU66, A0A0D3H1Q5, A0A0D3H4C2, A0A0D3H641, A0A0D3H668, A0A0D3H6Y0, A0A0D3H8Z8, A0A0D3H9I7, A0A0D3HBL6, A0A0D3HNN8, A0A0D3HVZ7, A0A0D3HWK1
Mixed, incl. Pumilio homology domain, and Respiratory chain complex IV assembly: A0A0D3ENG1, A0A0D3EPP4, A0A0D3EZ78, A0A0D3F0T8, A0A0D3F100, A0A0D3F2X0, A0A0D3FC52, A0A0D3FF30, A0A0D3FNB0, A0A0D3FTM9, A0A0D3FVQ2, A0A0D3FZR1, A0A0D3G1B6, A0A0D3G2E8, A0A0D3G648, A0A0D3G649, A0A0D3G7U8, A0A0D3GG68, A0A0D3GKR1, A0A0D3GPT8, A0A0D3H1Q5, A0A0D3H4C2, A0A0D3H641, A0A0D3H668, A0A0D3H6Y0, A0A0D3H8Z8, A0A0D3H9I7, A0A0D3HNN8
Mixed, incl. Respiratory chain complex IV assembly, and Pumilio homology domain: A0A0D3ENG1, A0A0D3EPP4, A0A0D3EZ78, A0A0D3F100, A0A0D3F2X0, A0A0D3FF30, A0A0D3FNB0, A0A0D3FTM9, A0A0D3FZR1, A0A0D3G1B6, A0A0D3G2E8, A0A0D3G648, A0A0D3GG68, A0A0D3GKR1, A0A0D3GPT8, A0A0D3H1Q5, A0A0D3H641, A0A0D3H668, A0A0D3H6Y0, A0A0D3H8Z8, A0A0D3HNN8
Mixed, incl. Respiratory chain complex IV assembly, and Pumilio homology domain: A0A0D3EPP4, A0A0D3F100, A0A0D3FF30, A0A0D3FNB0, A0A0D3FTM9, A0A0D3G1B6, A0A0D3G2E8, A0A0D3G648, A0A0D3GG68, A0A0D3GPT8, A0A0D3H1Q5, A0A0D3H641, A0A0D3H668, A0A0D3H6Y0, A0A0D3H8Z8
Mixed, incl. Respiratory chain complex IV assembly, and Cysteine alpha-hairpin motif superfamily: A0A0D3EPP4, A0A0D3F100, A0A0D3FF30, A0A0D3FNB0, A0A0D3G1B6, A0A0D3GPT8, A0A0D3H1Q5, A0A0D3H641, A0A0D3H6Y0, A0A0D3H8Z8
Mixed, incl. Regulation of proton transport, and Copper chaperone activity: A0A0D3EPP4, A0A0D3FNB0, A0A0D3GPT8, A0A0D3H1Q5, A0A0D3H6Y0
Mixed, incl. Protein FAM210A/B-like, and Nucleic acid binding NABP: A0A0D3F0T8, A0A0D3FC52, A0A0D3FVQ2, A0A0D3G7U8, A0A0D3H4C2
Mitochondrial proton-transporting ATP synthase complex assembly: A0A0D3EQC4, A0A0D3F469, A0A0D3FX62, A0A0D3HVZ7, A0A0D3HWK1
PRELI-like family, and Peptidase M76 family: A0A0D3EWE1, A0A0D3F9R1, A0A0D3H5Y8, A0A0D3H897, A0A0D3HTF5
Magnesium transporter MRS2-like, and LETM1-like, ribosome-binding domain: A0A0D3EXM3, A0A0D3F7F6, A0A0D3FMI9, A0A0D3G7M6, A0A0D3GJC2
Pumilio, RNA binding domain, and Mitochondrial carrier protein: A0A0D3ETB6, A0A0D3FHB7, A0A0D3FSY6, A0A0D3H282, A0A0D3H8H3
Mixed, incl. Serine/threonine phosphatases, family 2C, catalytic domain, and ACT domain: A0A0D3EZX4, A0A0D3G2G6, A0A0D3GI39, A0A0D3GZW9, A0A0D3HNY4
Sphingolipid metabolism, and Sugar/inositol transporter: A0A0D3EIJ6, A0A0D3ERE5, A0A0D3ES25, A0A0D3EUS7, A0A0D3EW98, A0A0D3EW99, A0A0D3EXC6, A0A0D3EXK9, A0A0D3F2R5, A0A0D3F6R1, A0A0D3F6R2, A0A0D3F6X2, A0A0D3F826, A0A0D3F8E4, A0A0D3F9D1, A0A0D3FA06, A0A0D3FAG1, A0A0D3FCG7, A0A0D3FD81, A0A0D3FDC0, A0A0D3FFI6, A0A0D3FGJ9, A0A0D3FIR8, A0A0D3FMT7, A0A0D3FQE1, A0A0D3FVV9, A0A0D3FWI7, A0A0D3FWJ1, A0A0D3G1R8, A0A0D3G5I4, A0A0D3G710, A0A0D3G8F2, A0A0D3G8F6, A0A0D3GB79, A0A0D3GEG7, A0A0D3GF69, A0A0D3GG31, A0A0D3GNI8, A0A0D3GQE8, A0A0D3GSF6, A0A0D3GSU6, A0A0D3GTU2, A0A0D3H4V5, A0A0D3H556, A0A0D3H654, A0A0D3H6V8, A0A0D3H7K7, A0A0D3HEM8, A0A0D3HH09, A0A0D3HK02, A0A0D3HLS6, A0A0D3HNM2, A0A0D3HP23, A0A0D3HP91, A0A0D3HP92, A0A0D3HP97, A0A0D3HV08, A0A0D3HX02
